MapMan bin: Photosynthesis > photophosphorylation > photosystem II > PS-II complex > oxygen-evolving center (OEC) extrinsic components > component OEC23/PsbP
Species: Oryza sativa ssp. indica
Database: MapMan bin assignment (PLAZA 5.0)
Identifier: 1.1.1.2.2.2
Parent bin: Photosynthesis > photophosphorylation > photosystem II > PS-II complex > oxygen-evolving center (OEC) extrinsic components

Genes assigned to this bin (1):
- OsR498G0713493200.01
